A KEGG organism pathway
Organism: Plasmodium chabaudi (Eukaryotes > Protists > Alveolates > Apicomplexans)
Genes are placed on KEGG's reference pathway by orthology. The organism may not use every step.

Reaction sequence 1:
(1) UDP => dUDP. dUDP + Thioredoxin disulfide + H2O <=> Thioredoxin + UDP (R02018, EC 1.17.4.1). Catalysed by ribonucleoside-diphosphate reductase subunit M1: PCHAS_0613300; ribonucleoside-diphosphate reductase subunit M2: PCHAS_1037400, PCHAS_1214900.
(2) dUDP <=> dUTP. ATP + dUDP <=> ADP + dUTP (R02331, EC 2.7.4.6). Catalysed by nucleoside-diphosphate kinase: PCHAS_0105000, PCHAS_1141900.
(3) dUTP => dUMP. dUTP + H2O <=> dUMP + Diphosphate (R02100, EC 3.6.1.23). Catalysed by dUTP diphosphatase: PCHAS_0923100.
(4) dUMP => dTMP. dUMP + 5,10-Methylenetetrahydrofolate <=> Dihydrofolate + dTMP (R02101, EC 2.1.1.45). Catalysed by dihydrofolate reductase / thymidylate synthase: PCHAS_0728300.
(5) dTMP => dTDP. ATP + dTMP <=> ADP + dTDP (R02094, EC 2.7.4.9). Catalysed by dTMP kinase: PCHAS_1466500.
(6) dTDP <=> dTTP. ATP + dTDP <=> ADP + dTTP (R02093, EC 2.7.4.6). Catalysed by nucleoside-diphosphate kinase: PCHAS_0105000, PCHAS_1141900.

Reaction sequence 2:
(1) UMP <=> UDP. ATP + UMP <=> ADP + UDP (R00158, EC 2.7.4.14). Catalysed by UMP-CMP kinase: PCHAS_0200700.
(2) UDP <=> UTP. ATP + UDP <=> ADP + UTP (R00156, EC 2.7.4.6). Catalysed by nucleoside-diphosphate kinase: PCHAS_0105000, PCHAS_1141900.
(3) UTP => CTP. ATP + UTP + Ammonia <=> ADP + Orthophosphate + CTP (R00571, EC 6.3.4.2). Catalysed by CTP synthase: PCHAS_1033100. Alternatively: ATP + UTP + L-Glutamine + H2O <=> ADP + Orthophosphate + CTP + L-Glutamate (R00573, EC 6.3.4.2). Catalysed by CTP synthase: PCHAS_1033100.
(4) CTP <=> CDP. ATP + CDP <=> ADP + CTP (R00570, EC 2.7.4.6). Catalysed by nucleoside-diphosphate kinase: PCHAS_0105000, PCHAS_1141900.

Reaction sequence 3:
(1) ADP => dADP. dADP + Thioredoxin disulfide + H2O <=> Thioredoxin + ADP (R02017, EC 1.17.4.1). Catalysed by ribonucleoside-diphosphate reductase subunit M1: PCHAS_0613300; ribonucleoside-diphosphate reductase subunit M2: PCHAS_1037400, PCHAS_1214900.
(2) dADP => dATP. ATP + dADP <=> ADP + dATP (R01137, EC 2.7.4.6). Catalysed by nucleoside-diphosphate kinase: PCHAS_0105000, PCHAS_1141900.
(3) New starting compound: GDP => dGDP. dGDP + Thioredoxin disulfide + H2O <=> GDP + Thioredoxin (R02019, EC 1.17.4.1). Catalysed by ribonucleoside-diphosphate reductase subunit M1: PCHAS_0613300; ribonucleoside-diphosphate reductase subunit M2: PCHAS_1037400, PCHAS_1214900.
(4) dGDP => dGTP. ATP + dGDP <=> ADP + dGTP (R01857, EC 2.7.4.6). Catalysed by nucleoside-diphosphate kinase: PCHAS_0105000, PCHAS_1141900.
(5) New starting compound: CDP => dCDP. dCDP + Thioredoxin disulfide + H2O <=> Thioredoxin + CDP (R02024, EC 1.17.4.1). Catalysed by ribonucleoside-diphosphate reductase subunit M1: PCHAS_0613300; ribonucleoside-diphosphate reductase subunit M2: PCHAS_1037400, PCHAS_1214900.
(6) dCDP <=> dCTP. ATP + dCDP <=> ADP + dCTP (R02326, EC 2.7.4.6). Catalysed by nucleoside-diphosphate kinase: PCHAS_0105000, PCHAS_1141900.
(7) New starting compound: UDP => dUDP. Reaction R02018 (PCHAS_0613300, PCHAS_1037400, PCHAS_1214900), as in step 1 of reaction sequence 1.
(8) dUDP <=> dUTP. Reaction R02331 (PCHAS_0105000, PCHAS_1141900), as in step 2 of reaction sequence 1.

Reaction sequence 4:
(1) L-Glutamine => Carbamoyl phosphate. 2 ATP + L-Glutamine + HCO3- + H2O <=> 2 ADP + Orthophosphate + L-Glutamate + Carbamoyl phosphate (R00575, EC 6.3.5.5). Catalysed by carbamoyl-phosphate synthase: PCHAS_1408600.
(2) Carbamoyl phosphate => N-Carbamoyl-L-aspartate. Carbamoyl phosphate + L-Aspartate <=> Orthophosphate + N-Carbamoyl-L-aspartate (R01397, EC 2.1.3.2). Catalysed by aspartate carbamoyltransferase catalytic subunit: PCHAS_1362300.
(3) N-Carbamoyl-L-aspartate <=> (S)-Dihydroorotate. (S)-Dihydroorotate + H2O <=> N-Carbamoyl-L-aspartate (R01993, EC 3.5.2.3). Catalysed by dihydroorotase: PCHAS_1340700.
(4) (S)-Dihydroorotate <=> Orotate. (S)-Dihydroorotate + Quinone <=> Orotate + Hydroquinone (R01868, EC 1.3.5.2). Catalysed by dihydroorotate dehydrogenase: PCHAS_0102800.
(5) Orotate + 5-Phospho-alpha-D-ribose 1-diphosphate <=> Orotidine 5'-phosphate. Orotidine 5'-phosphate + Diphosphate <=> Orotate + 5-Phospho-alpha-D-ribose 1-diphosphate (R01870, EC 2.4.2.10). Catalysed by orotate phosphoribosyltransferase: PCHAS_1112000.
(6) Orotidine 5'-phosphate => UMP. Orotidine 5'-phosphate <=> UMP + CO2 (R00965, EC 4.1.1.23). Catalysed by orotidine-5'-phosphate decarboxylase: PCHAS_0507500.

Further reactions:
Uridine <=> Uracil. Uridine + Orthophosphate <=> Uracil + alpha-D-Ribose 1-phosphate (R01876, EC 2.4.2.3). Catalysed by uridine phosphorylase: PCHAS_1112600.
dUMP => dUDP. ATP + dUMP <=> ADP + dUDP (R02098, EC 2.7.4.9). Catalysed by dTMP kinase: PCHAS_1466500.
Deoxyuridine <=> Uracil. Deoxyuridine + Orthophosphate <=> Uracil + 2-Deoxy-D-ribose 1-phosphate (R02484, EC 2.4.2.3). Catalysed by uridine phosphorylase: PCHAS_1112600.
CMP <=> CDP. ATP + CMP <=> ADP + CDP (R00512, EC 2.7.4.14). Catalysed by UMP-CMP kinase: PCHAS_0200700.
dCMP <=> dCDP. ATP + dCMP <=> ADP + dCDP (R01665, EC 2.7.4.14). Catalysed by UMP-CMP kinase: PCHAS_0200700.
2'-Deoxy-5-hydroxymethylcytidine-5'-diphosphate => 2'-Deoxy-5-hydroxymethylcytidine-5'-triphosphate. 2'-Deoxy-5-hydroxymethylcytidine-5'-diphosphate + ATP <=> 2'-Deoxy-5-hydroxymethylcytidine-5'-triphosphate + ADP (R00139, EC 2.7.4.6). Catalysed by nucleoside-diphosphate kinase: PCHAS_0105000, PCHAS_1141900.
P1,P4-Bis(5'-uridyl) tetraphosphate => UTP. P1,P4-Bis(5'-uridyl) tetraphosphate + H2O <=> UTP + UMP (R00969, EC 3.6.1.17). Catalysed by bis(5'-nucleosidyl)-tetraphosphatase: PCHAS_1235900.

Compounds on the reference map, across all species:
UDP; DNA; RNA; CMP; CTP; L-Glutamine; UTP; Urea; beta-Alanine; UMP; Uracil; CDP; 5-Phospho-alpha-D-ribose 1-diphosphate; Carbamoyl phosphate; Thymine; Thymidine; 3-Oxopropanoate; dCMP; Orotate; Uridine; (S)-Dihydroorotate; dTDP; dTMP; dUMP; Cytosine; Malonate; 5,6-Dihydrouracil; N-Carbamoyl-L-aspartate; dCTP; dTTP; dUTP; Cytidine; Deoxyuridine; 2-Deoxy-D-ribose 1-phosphate; dCDP; Barbiturate; Deoxycytidine; 3',5'-Cyclic CMP; 3-Hydroxypropanoate; Orotidine 5'-phosphate; Pseudouridine 5'-phosphate; (R)-3-Amino-2-methylpropanoate; dUDP; 3'-UMP; Carbamate; Pseudouridine; Methylmalonate; 2',3'-Cyclic CMP; 2',3'-Cyclic UMP; 5-Methylcytosine; 3-Ureidopropionate; 5-Hydroxymethyldeoxycytidylate; 5-Methylbarbiturate; 3'-CMP; P1,P4-Bis(5'-uridyl) tetraphosphate; 2'-Deoxy-5-hydroxymethylcytidine-5'-diphosphate; 2'-Deoxy-5-hydroxymethylcytidine-5'-triphosphate; 3-Oxo-3-ureidopropanoate; (Z)-3-Ureidoacrylate peracid; (Z)-3-Peroxyaminoacrylate; Aminoacrylate; Ureidoacrylate; 3-Oxo-3-ureidoisobutyrate; (R)-5,6-Dihydrothymine; (R)-3-Ureidoisobutyrate; 3',5'-Cyclic UMP

The pathway described above: Pyrimidine metabolism - Plasmodium chabaudi
KEGG pathway pcb00240
Class: Metabolism > Nucleotide metabolism

Modules complete in this genome:
Pyrimidine ribonucleotide biosynthesis, UMP => UDP/UTP,CDP/CTP (M00052)
Deoxyribonucleotide biosynthesis, ADP/GDP/CDP/UDP => dATP/dGTP/dCTP/dUTP (M00053)
Pyrimidine deoxyribonucleotide biosynthesis, UDP => dTTP (M00938)

Related pathways:
Pentose phosphate pathway; Arginine biosynthesis; Alanine, aspartate and glutamate metabolism; Valine, leucine and isoleucine degradation
